Organism: Nannocystis exedens. Proteins placed by automatic annotation (unreviewed entries).

Sub-pathway: CDP-diacylglycerol from sn-glycerol 3-phosphate
Step 1 of 3: glycerol-3-phosphate 1-O-acyltransferase (EC 2.3.1.15). Genes: SAMN02745121_01782 (A0A1I1VMW0)
  sn-glycerol 3-phosphate + an acyl-CoA = a 1-acyl-sn-glycero-3-phosphate + CoA [RHEA:15325]
Step 2 of 3: 1-acylglycerol-3-phosphate O-acyltransferase (EC 2.3.1.51). Genes: SAMN02745121_00541 (A0A1I1T7S7), SAMN02745121_00539 (A0A1I1TBT8)
  a 1-acyl-sn-glycero-3-phosphate + an acyl-CoA = a 1,2-diacyl-sn-glycero-3-phosphate + CoA [RHEA:19709]
Step 3 of 3: phosphatidate cytidylyltransferase (EC 2.7.7.41). Genes: SAMN02745121_06446 (A0A1I2F6X1)
  a 1,2-diacyl-sn-glycero-3-phosphate + CTP + H(+) = a CDP-1,2-diacyl-sn-glycerol + diphosphate [RHEA:16229]

Pathway: CDP-diacylglycerol biosynthesis (phospholipid metabolism) in Nannocystis exedens.
